MapMan bin: RNA processing > RNA surveillance > exosome complex > associated co-factor activities > exoribonuclease (RRP6L)
Species: Cardamine hirsuta
Database: MapMan bin assignment (PLAZA 5.0)
Identifier: 16.4.1.2.1
Parent bin: RNA processing > RNA surveillance > exosome complex > associated co-factor activities

Genes assigned to this bin (3):
- CARHR055540
- CARHR126240
- CARHR216730
